# Mismatch repair - Paracoccus jeotgali
KEGG pathway paru03430
Organism: Paracoccus jeotgali (Prokaryotes > Bacteria > Alphaproteobacteria > Paracoccus)
The steps and any description are KEGG's general ones. This genome's genes are matched to them by orthology.
Class: Genetic Information Processing > Replication and repair

Genes
* CYR75_04755: DNA mismatch repair protein MutS [K03555]
* CYR75_12120: DNA mismatch repair endonuclease MutL [K03572]
* CYR75_01965: DNA helicase II [K03657; EC 5.6.2.4]
* CYR75_06940: exodeoxyribonuclease VII large subunit [K03601; EC 3.1.11.6]
* CYR75_12110: exodeoxyribonuclease VII small subunit [K03602; EC 3.1.11.6]
* recJ (CYR75_02535): single-stranded-DNA-specific exonuclease RecJ [K07462; EC 3.1.-.-]
* CYR75_03470: single-stranded DNA-binding protein [K03111]
* CYR75_00045: DNA polymerase III subunit alpha [K02337; EC 2.7.7.7]
* CYR75_12055: DNA polymerase III subunit beta [K02338; EC 2.7.7.7]
* CYR75_06880: DNA polymerase III subunit gamma/tau [K02343; EC 2.7.7.7]
* CYR75_10990: DNA polymerase III subunit delta [K02340; EC 2.7.7.7]
* CYR75_09360: DNA polymerase III subunit delta' [K02341; EC 2.7.7.7]
* CYR75_05875: 3'-5' exonuclease [K02342; EC 2.7.7.7]
* CYR75_13000: DNA polymerase III subunit epsilon [K02342; EC 2.7.7.7]
* CYR75_10560: DNA polymerase III subunit chi [K02339; EC 2.7.7.7]
* CYR75_08645: DNA ligase (NAD(+)) LigA [K01972; EC 6.5.1.2]
